A KEGG organism pathway
Organism: Acinetobacter shaoyimingii (Prokaryotes > Bacteria > other Gammaproteobacteria > Acinetobacter)
Derived from the reference map by orthology, which does not show that the pathway is active here.

Reaction sequence 1 (genes listed for only part of it)
Step 1: Palmitoyl-CoA => trans-Hexadec-2-enoyl-CoA. Palmitoyl-CoA + FAD <=> trans-Hexadec-2-enoyl-CoA + FADH2 (R01279, EC 1.3.8.7, 1.3.8.8, 1.3.99.-). Catalysed by acyl-CoA dehydrogenase: G8E00_03450, G8E00_08235, G8E00_08440; long-chain-acyl-CoA dehydrogenase: G8E00_13975, G8E00_05685; acyl-CoA dehydrogenase: G8E00_05380.
Step 2: trans-Hexadec-2-enoyl-CoA <=> (S)-3-Hydroxyhexadecanoyl-CoA. (S)-3-Hydroxyhexadecanoyl-CoA <=> trans-Hexadec-2-enoyl-CoA + H2O (R04738, EC 4.2.1.17). Catalysed by enoyl-CoA hydratase: G8E00_07805, G8E00_07690; 3-hydroxyacyl-CoA dehydrogenase / enoyl-CoA hydratase / 3-hydroxybutyryl-CoA epimerase: G8E00_03630; 3-hydroxyacyl-CoA dehydrogenase / enoyl-CoA hydratase / 3-hydroxybutyryl-CoA epimerase / enoyl-CoA isomerase: fadB (G8E00_14580).
Step 3: (S)-3-Hydroxyhexadecanoyl-CoA <=> 3-Oxopalmitoyl-CoA. (S)-3-Hydroxyhexadecanoyl-CoA + NAD+ <=> 3-Oxopalmitoyl-CoA + NADH + H+ (R04737, EC 1.1.1.35). Catalysed by 3-hydroxyacyl-CoA dehydrogenase / enoyl-CoA hydratase / 3-hydroxybutyryl-CoA epimerase: G8E00_03630; 3-hydroxyacyl-CoA dehydrogenase / enoyl-CoA hydratase / 3-hydroxybutyryl-CoA epimerase / enoyl-CoA isomerase: fadB.
Step 4: 3-Oxopalmitoyl-CoA <=> Tetradecanoyl-CoA + Acetyl-CoA. Tetradecanoyl-CoA + Acetyl-CoA <=> CoA + 3-Oxopalmitoyl-CoA (R03991, EC 2.3.1.16). Catalysed by acetyl-CoA acyltransferase: fadA (G8E00_14585).
Step 5: Tetradecanoyl-CoA => trans-Tetradec-2-enoyl-CoA. Tetradecanoyl-CoA + FAD <=> trans-Tetradec-2-enoyl-CoA + FADH2 (R03990, EC 1.3.8.7, 1.3.8.8, 1.3.99.-). Catalysed by acyl-CoA dehydrogenase: G8E00_03450, G8E00_08235, G8E00_08440; long-chain-acyl-CoA dehydrogenase: G8E00_13975, G8E00_05685; acyl-CoA dehydrogenase: G8E00_05380.
Step 6: trans-Tetradec-2-enoyl-CoA <=> (S)-3-Hydroxytetradecanoyl-CoA. (S)-3-Hydroxytetradecanoyl-CoA <=> trans-Tetradec-2-enoyl-CoA + H2O (R04740, EC 4.2.1.17). Catalysed by enoyl-CoA hydratase: G8E00_07805, G8E00_07690; 3-hydroxyacyl-CoA dehydrogenase / enoyl-CoA hydratase / 3-hydroxybutyryl-CoA epimerase: G8E00_03630; 3-hydroxyacyl-CoA dehydrogenase / enoyl-CoA hydratase / 3-hydroxybutyryl-CoA epimerase / enoyl-CoA isomerase: fadB.
Step 7: (S)-3-Hydroxytetradecanoyl-CoA <=> 3-Oxotetradecanoyl-CoA. (S)-3-Hydroxytetradecanoyl-CoA + NAD+ <=> 3-Oxotetradecanoyl-CoA + NADH (R04739, EC 1.1.1.35). Catalysed by 3-hydroxyacyl-CoA dehydrogenase / enoyl-CoA hydratase / 3-hydroxybutyryl-CoA epimerase: G8E00_03630; 3-hydroxyacyl-CoA dehydrogenase / enoyl-CoA hydratase / 3-hydroxybutyryl-CoA epimerase / enoyl-CoA isomerase: fadB.
Step 8: 3-Oxotetradecanoyl-CoA <=> Lauroyl-CoA + Acetyl-CoA. Lauroyl-CoA + Acetyl-CoA <=> CoA + 3-Oxotetradecanoyl-CoA (R03858, EC 2.3.1.16). Catalysed by acetyl-CoA acyltransferase: fadA.
Step 9: Lauroyl-CoA => 2-trans-Dodecenoyl-CoA. Lauroyl-CoA + FAD <=> 2-trans-Dodecenoyl-CoA + FADH2 (R03857, EC 1.3.8.7, 1.3.8.8, 1.3.99.-). Catalysed by acyl-CoA dehydrogenase: G8E00_03450, G8E00_08235, G8E00_08440; long-chain-acyl-CoA dehydrogenase: G8E00_13975, G8E00_05685; acyl-CoA dehydrogenase: G8E00_05380.
Step 10: 2-trans-Dodecenoyl-CoA <=> (S)-3-Hydroxydodecanoyl-CoA. (S)-3-Hydroxydodecanoyl-CoA <=> 2-trans-Dodecenoyl-CoA + H2O (R04170, EC 4.2.1.17). Catalysed by enoyl-CoA hydratase: G8E00_07805, G8E00_07690; 3-hydroxyacyl-CoA dehydrogenase / enoyl-CoA hydratase / 3-hydroxybutyryl-CoA epimerase: G8E00_03630; 3-hydroxyacyl-CoA dehydrogenase / enoyl-CoA hydratase / 3-hydroxybutyryl-CoA epimerase / enoyl-CoA isomerase: fadB.
Step 11: (S)-3-Hydroxydodecanoyl-CoA <=> 3-Oxododecanoyl-CoA. (S)-3-Hydroxydodecanoyl-CoA + NAD+ <=> 3-Oxododecanoyl-CoA + NADH + H+ (R04741, EC 1.1.1.35). Catalysed by 3-hydroxyacyl-CoA dehydrogenase / enoyl-CoA hydratase / 3-hydroxybutyryl-CoA epimerase: G8E00_03630; 3-hydroxyacyl-CoA dehydrogenase / enoyl-CoA hydratase / 3-hydroxybutyryl-CoA epimerase / enoyl-CoA isomerase: fadB.
Step 12: 3-Oxododecanoyl-CoA <=> Decanoyl-CoA + Acetyl-CoA. Decanoyl-CoA + Acetyl-CoA <=> CoA + 3-Oxododecanoyl-CoA (R04742, EC 2.3.1.16). Catalysed by acetyl-CoA acyltransferase: fadA.
Step 13: Decanoyl-CoA => trans-Dec-2-enoyl-CoA. Decanoyl-CoA + FAD <=> trans-Dec-2-enoyl-CoA + FADH2 (R04754, EC 1.3.8.7, 1.3.8.8, 1.3.99.-). Catalysed by acyl-CoA dehydrogenase: G8E00_03450, G8E00_08235, G8E00_08440; long-chain-acyl-CoA dehydrogenase: G8E00_13975, G8E00_05685; acyl-CoA dehydrogenase: G8E00_05380.
Step 14: trans-Dec-2-enoyl-CoA <=> (S)-Hydroxydecanoyl-CoA. (S)-Hydroxydecanoyl-CoA <=> trans-Dec-2-enoyl-CoA + H2O (R04744, EC 4.2.1.17). Catalysed by enoyl-CoA hydratase: G8E00_07805, G8E00_07690; 3-hydroxyacyl-CoA dehydrogenase / enoyl-CoA hydratase / 3-hydroxybutyryl-CoA epimerase: G8E00_03630; 3-hydroxyacyl-CoA dehydrogenase / enoyl-CoA hydratase / 3-hydroxybutyryl-CoA epimerase / enoyl-CoA isomerase: fadB.
Step 15: (S)-Hydroxydecanoyl-CoA <=> 3-Oxodecanoyl-CoA. Reaction R04743. No gene is listed for this step.
Step 16: 3-Oxodecanoyl-CoA <=> Octanoyl-CoA + Acetyl-CoA. Octanoyl-CoA + Acetyl-CoA <=> CoA + 3-Oxodecanoyl-CoA (R03778, EC 2.3.1.16). Catalysed by acetyl-CoA acyltransferase: fadA.
Step 17: Octanoyl-CoA => trans-Oct-2-enoyl-CoA. Octanoyl-CoA + FAD <=> trans-Oct-2-enoyl-CoA + FADH2 (R03777, EC 1.3.8.7, 1.3.8.8, 1.3.99.-). Catalysed by acyl-CoA dehydrogenase: G8E00_03450, G8E00_08235, G8E00_08440; long-chain-acyl-CoA dehydrogenase: G8E00_13975, G8E00_05685; acyl-CoA dehydrogenase: G8E00_05380.
Step 18: trans-Oct-2-enoyl-CoA <=> (S)-3-Hydroxyoctanoyl-CoA. (S)-3-Hydroxyoctanoyl-CoA <=> trans-Oct-2-enoyl-CoA + H2O (R04746, EC 4.2.1.17). Catalysed by enoyl-CoA hydratase: G8E00_07805, G8E00_07690; 3-hydroxyacyl-CoA dehydrogenase / enoyl-CoA hydratase / 3-hydroxybutyryl-CoA epimerase: G8E00_03630; 3-hydroxyacyl-CoA dehydrogenase / enoyl-CoA hydratase / 3-hydroxybutyryl-CoA epimerase / enoyl-CoA isomerase: fadB.
Step 19: (S)-3-Hydroxyoctanoyl-CoA <=> 3-Oxooctanoyl-CoA. (S)-3-Hydroxyoctanoyl-CoA + NAD+ <=> 3-Oxooctanoyl-CoA + NADH + H+ (R04745, EC 1.1.1.35). Catalysed by 3-hydroxyacyl-CoA dehydrogenase / enoyl-CoA hydratase / 3-hydroxybutyryl-CoA epimerase: G8E00_03630; 3-hydroxyacyl-CoA dehydrogenase / enoyl-CoA hydratase / 3-hydroxybutyryl-CoA epimerase / enoyl-CoA isomerase: fadB.
Step 20: 3-Oxooctanoyl-CoA <=> Hexanoyl-CoA + Acetyl-CoA. Hexanoyl-CoA + Acetyl-CoA <=> CoA + 3-Oxooctanoyl-CoA (R04747, EC 2.3.1.16). Catalysed by acetyl-CoA acyltransferase: fadA.
Step 21: Hexanoyl-CoA => trans-Hex-2-enoyl-CoA. Hexanoyl-CoA + FAD <=> trans-Hex-2-enoyl-CoA + FADH2 (R04751, EC 1.3.8.1, 1.3.8.7, 1.3.8.8, 1.3.99.-). Catalysed by butyryl-CoA dehydrogenase: G8E00_07800; acyl-CoA dehydrogenase: G8E00_03450, G8E00_08235, G8E00_08440; long-chain-acyl-CoA dehydrogenase: G8E00_13975, G8E00_05685; acyl-CoA dehydrogenase: G8E00_05380.
Step 22: trans-Hex-2-enoyl-CoA <=> (S)-Hydroxyhexanoyl-CoA. (S)-Hydroxyhexanoyl-CoA <=> trans-Hex-2-enoyl-CoA + H2O (R04749, EC 4.2.1.17). Catalysed by enoyl-CoA hydratase: G8E00_07805, G8E00_07690; 3-hydroxyacyl-CoA dehydrogenase / enoyl-CoA hydratase / 3-hydroxybutyryl-CoA epimerase: G8E00_03630; 3-hydroxyacyl-CoA dehydrogenase / enoyl-CoA hydratase / 3-hydroxybutyryl-CoA epimerase / enoyl-CoA isomerase: fadB.
Step 23: (S)-Hydroxyhexanoyl-CoA <=> 3-Oxohexanoyl-CoA. (S)-Hydroxyhexanoyl-CoA + NAD+ <=> 3-Oxohexanoyl-CoA + NADH + H+ (R04748, EC 1.1.1.35). Catalysed by 3-hydroxyacyl-CoA dehydrogenase / enoyl-CoA hydratase / 3-hydroxybutyryl-CoA epimerase: G8E00_03630; 3-hydroxyacyl-CoA dehydrogenase / enoyl-CoA hydratase / 3-hydroxybutyryl-CoA epimerase / enoyl-CoA isomerase: fadB.
Step 24: 3-Oxohexanoyl-CoA <=> Butanoyl-CoA + Acetyl-CoA. Acetyl-CoA + Butanoyl-CoA <=> CoA + 3-Oxohexanoyl-CoA (R01177, EC 2.3.1.16, 2.3.1.9). Catalysed by acetyl-CoA C-acetyltransferase: G8E00_03635, G8E00_05375, G8E00_06930, G8E00_13105; acetyl-CoA acyltransferase: fadA.
Step 25: Butanoyl-CoA => Crotonoyl-CoA. Butanoyl-CoA + FAD <=> FADH2 + Crotonoyl-CoA (R01175, EC 1.3.8.1, 1.3.8.7, 1.3.99.-). Catalysed by butyryl-CoA dehydrogenase: G8E00_07800; acyl-CoA dehydrogenase: G8E00_03450, G8E00_08235, G8E00_08440; acyl-CoA dehydrogenase: G8E00_05380.
Step 26: Crotonoyl-CoA <=> (S)-3-Hydroxybutanoyl-CoA. (S)-3-Hydroxybutanoyl-CoA <=> Crotonoyl-CoA + H2O (R03026, EC 4.2.1.17). Catalysed by enoyl-CoA hydratase: G8E00_07805, G8E00_07690; 3-hydroxyacyl-CoA dehydrogenase / enoyl-CoA hydratase / 3-hydroxybutyryl-CoA epimerase: G8E00_03630; 3-hydroxyacyl-CoA dehydrogenase / enoyl-CoA hydratase / 3-hydroxybutyryl-CoA epimerase / enoyl-CoA isomerase: fadB.
Step 27: (S)-3-Hydroxybutanoyl-CoA <=> Acetoacetyl-CoA. (S)-3-Hydroxybutanoyl-CoA + NAD+ <=> Acetoacetyl-CoA + NADH + H+ (R01975, EC 1.1.1.35). Catalysed by 3-hydroxyacyl-CoA dehydrogenase / enoyl-CoA hydratase / 3-hydroxybutyryl-CoA epimerase: G8E00_03630; 3-hydroxyacyl-CoA dehydrogenase / enoyl-CoA hydratase / 3-hydroxybutyryl-CoA epimerase / enoyl-CoA isomerase: fadB.
Step 28: Acetoacetyl-CoA <=> Acetyl-CoA. 2 Acetyl-CoA <=> CoA + Acetoacetyl-CoA (R00238, EC 2.3.1.16, 2.3.1.9). Catalysed by acetyl-CoA C-acetyltransferase: G8E00_03635, G8E00_05375, G8E00_06930, G8E00_13105; acetyl-CoA acyltransferase: fadA.

Further reactions
Hexadecanoic acid <=> Palmitoyl-CoA. ATP + Hexadecanoic acid + CoA <=> AMP + Palmitoyl-CoA + Diphosphate (R01280, EC 6.2.1.3). Catalysed by long-chain-fatty-acid---CoA ligase: G8E00_05940, G8E00_15125.
(S)-3-Hydroxybutanoyl-CoA <=> (R)-3-Hydroxybutanoyl-CoA (R03276, EC 5.1.2.3). Catalysed by 3-hydroxyacyl-CoA dehydrogenase / enoyl-CoA hydratase / 3-hydroxybutyryl-CoA epimerase: G8E00_03630; 3-hydroxyacyl-CoA dehydrogenase / enoyl-CoA hydratase / 3-hydroxybutyryl-CoA epimerase / enoyl-CoA isomerase: fadB.
Glutaryl-CoA => Crotonoyl-CoA. Glutaryl-CoA + FAD <=> FADH2 + Crotonoyl-CoA + CO2 (R02487, EC 1.3.8.6). Catalysed by glutaryl-CoA dehydrogenase: G8E00_08980.
cis,cis-3,6-Dodecadienoyl-CoA <=> trans,cis-Lauro-2,6-dienoyl-CoA (R04756, EC 5.3.3.8). Catalysed by 3-hydroxyacyl-CoA dehydrogenase / enoyl-CoA hydratase / 3-hydroxybutyryl-CoA epimerase / enoyl-CoA isomerase: fadB.
Primary alcohol <=> Aldehyde. Primary alcohol + NAD+ <=> Aldehyde + NADH + H+ (R00623, EC 1.1.1.1). Catalysed by alcohol dehydrogenase: G8E00_04765, G8E00_06965; S-(hydroxymethyl)glutathione dehydrogenase / alcohol dehydrogenase: G8E00_08170; alcohol dehydrogenase, propanol-preferring: adhP (G8E00_15305).
Fatty acid => omega-Hydroxy fatty acid. Fatty acid + Oxygen + 2 Reduced rubredoxin + 2 H+ <=> omega-Hydroxy fatty acid + 2 Oxidized rubredoxin + H2O (R01347, EC 1.14.15.3). Catalysed by alkane 1-monooxygenase: G8E00_08470.
Oxidized rubredoxin => Reduced rubredoxin. 2 Reduced rubredoxin + NAD+ + H+ <=> 2 Oxidized rubredoxin + NADH (R02000, EC 1.18.1.1, 1.18.1.3). Catalysed by 3-phenylpropionate/trans-cinnamate dioxygenase ferredoxin reductase component: G8E00_02300; rubredoxin---NAD+ reductase: G8E00_04535.
Reduced rubredoxin + Alkane => Primary alcohol + Oxidized rubredoxin. Alkane + 2 Reduced rubredoxin + Oxygen + 2 H+ <=> 2 Oxidized rubredoxin + Primary alcohol + H2O (R02281, EC 1.14.15.3). Catalysed by alkane 1-monooxygenase: G8E00_08470.

The pathway described above: Fatty acid degradation - Acinetobacter shaoyimingii
KEGG pathway asha00071
Class: Metabolism > Lipid metabolism

Modules complete in this genome
beta-Oxidation, acyl-CoA synthesis (M00086)
beta-Oxidation (M00087)
